# Tryptophan metabolism - Chryseobacterium capnotolerans
KEGG pathway ccao00380
Organism: Chryseobacterium capnotolerans (Prokaryotes > Bacteria > Bacteroidota > Chryseobacterium)
Projected from a reference pathway through KEGG orthologs, so not all of it need apply to this organism.
Class: Metabolism > Amino acid metabolism

Reactions
- 3-Hydroxyanthranilate => Cinnavalininate. 2 3-Hydroxyanthranilate + 4 Oxygen <=> Cinnavalininate + 2 Superoxide + 2 Hydrogen peroxide + 2 H+ (R02670, EC 1.11.1.6). Catalysed by catalase: H5J24_24305.
- Indole-3-acetaldehyde => Indole-3-acetate. Indole-3-acetaldehyde + NAD+ + H2O <=> Indole-3-acetate + NADH + H+ (R02678, EC 1.2.1.3). Catalysed by aldehyde dehydrogenase (NAD+): H5J24_06370, H5J24_08330, H5J24_09805.
- 2-Oxoadipate => Glutaryl-CoA. 2-Oxoadipate + CoA + NAD+ <=> Glutaryl-CoA + CO2 + NADH + H+ (R01933, EC 1.2.1.-). Catalysed by dihydrolipoyl dehydrogenase: lpdA (H5J24_05810), lpdA (H5J24_08000), lpdA (H5J24_13330); 2-oxoglutarate dehydrogenase E2 component (dihydrolipoamide succinyltransferase): odhB (H5J24_08295), H5J24_08385.
- Glutaryl-CoA => Crotonoyl-CoA. Glutaryl-CoA + Electron-transferring flavoprotein <=> Crotonoyl-CoA + Reduced electron-transferring flavoprotein + CO2 (R02488, EC 1.3.8.6). Catalysed by glutaryl-CoA dehydrogenase: H5J24_11360.
- Acetoacetyl-CoA => Acetyl-CoA. 2 Acetyl-CoA <=> CoA + Acetoacetyl-CoA (R00238, EC 2.3.1.9). Catalysed by acetyl-CoA C-acetyltransferase: H5J24_08555, H5J24_11015, H5J24_21415.
- 5-Hydroxyindoleacetaldehyde => 5-Hydroxyindoleacetate. 5-Hydroxyindoleacetaldehyde + NAD+ + H2O <=> 5-Hydroxyindoleacetate + H+ + NADH (R04903, EC 1.2.1.3). Catalysed by aldehyde dehydrogenase (NAD+): H5J24_06370, H5J24_08330, H5J24_09805.
